Organism: Zostera marina. Proteins placed by automatic annotation (unreviewed entries).

Member: ferredoxin--NADP(+) reductase (EC 1.18.1.2). Genes: ZOSMA_30G00900 (A0A0K9PC72), ZOSMA_1G03230 (A0A0K9PQ40)
  2 reduced [2Fe-2S]-[ferredoxin] + NADP(+) + H(+) = 2 oxidized [2Fe-2S]-[ferredoxin] + NADPH [RHEA:20125]

Pathway: photosynthesis (energy metabolism) in Zostera marina.
